# SapurV1A.0280s0370 targets

Organism: Salix purpurea
Source: PlantRegMap
Method: promoter scan with the factor's binding motif, no further support

Genes with the motif in their promoter (733):
SapurV1A.0001s0050, SapurV1A.0001s0560, SapurV1A.0001s1670, SapurV1A.0001s1770, SapurV1A.0001s1780, SapurV1A.0001s2100, SapurV1A.0001s2390, SapurV1A.0001s2550, SapurV1A.0003s0860, SapurV1A.0005s1000, SapurV1A.0006s0420, SapurV1A.0007s0130, SapurV1A.0007s0300, SapurV1A.0007s0660, SapurV1A.0007s0690, SapurV1A.0007s0710, SapurV1A.0007s1070, SapurV1A.0008s0650, SapurV1A.0008s0870, SapurV1A.0009s0410, SapurV1A.0009s0520, SapurV1A.0009s0570, SapurV1A.0011s0340, SapurV1A.0011s0700, SapurV1A.0012s0970,
SapurV1A.0013s0050, SapurV1A.0013s0060, SapurV1A.0013s0130, SapurV1A.0013s0410, SapurV1A.0014s0260, SapurV1A.0015s0870, SapurV1A.0016s0050, SapurV1A.0016s1180, SapurV1A.0017s0590, SapurV1A.0018s0380, SapurV1A.0019s0540, SapurV1A.0019s0550, SapurV1A.0019s0570, SapurV1A.0019s0630, SapurV1A.0019s0830, SapurV1A.0019s1140, SapurV1A.0020s0720, SapurV1A.0021s0430, SapurV1A.0023s0190, SapurV1A.0024s0190, SapurV1A.0025s0580, SapurV1A.0025s0910, SapurV1A.0027s0780, SapurV1A.0028s0770, SapurV1A.0029s0810,
SapurV1A.0029s0830, SapurV1A.0031s0510, SapurV1A.0032s0300, SapurV1A.0032s0680, SapurV1A.0033s0710, SapurV1A.0034s0160, SapurV1A.0034s0340, SapurV1A.0034s0540, SapurV1A.0034s0590, SapurV1A.0035s0080, SapurV1A.0035s0500, SapurV1A.0035s0910, SapurV1A.0036s0490, SapurV1A.0036s0740, SapurV1A.0036s1240, SapurV1A.0037s0070, SapurV1A.0037s0370, SapurV1A.0038s0030, SapurV1A.0038s0780, SapurV1A.0039s0710, SapurV1A.0040s0320, SapurV1A.0041s0470, SapurV1A.0043s0650, SapurV1A.0044s0050, SapurV1A.0044s0100,
SapurV1A.0044s0220, SapurV1A.0044s0400, SapurV1A.0045s0030, SapurV1A.0046s0070, SapurV1A.0046s0210, SapurV1A.0048s0070, SapurV1A.0050s0250, SapurV1A.0051s0500, SapurV1A.0052s0350, SapurV1A.0052s0610, SapurV1A.0053s0120, SapurV1A.0053s0610, SapurV1A.0053s0820, SapurV1A.0054s0080, SapurV1A.0055s0360, SapurV1A.0056s0060, SapurV1A.0056s0070, SapurV1A.0057s0420, SapurV1A.0057s0580, SapurV1A.0057s0630, SapurV1A.0059s0340, SapurV1A.0060s0170, SapurV1A.0063s0630, SapurV1A.0064s0250, SapurV1A.0064s0410,
SapurV1A.0064s0470, SapurV1A.0065s0060, SapurV1A.0065s0080, SapurV1A.0065s0250, SapurV1A.0066s0310, SapurV1A.0066s0380, SapurV1A.0066s0460, SapurV1A.0066s0560, SapurV1A.0066s0570, SapurV1A.0066s0590, SapurV1A.0066s0600, SapurV1A.0067s0090, SapurV1A.0068s0140, SapurV1A.0069s0040, SapurV1A.0070s0220, SapurV1A.0070s0510, SapurV1A.0070s0630, SapurV1A.0071s0040, SapurV1A.0071s0050, SapurV1A.0071s0080, SapurV1A.0071s0520, SapurV1A.0072s0150, SapurV1A.0072s0280, SapurV1A.0072s0480, SapurV1A.0077s0430,
SapurV1A.0077s0440, SapurV1A.0077s0550, SapurV1A.0078s0070, SapurV1A.0078s0150, SapurV1A.0079s0010, SapurV1A.0081s0170, SapurV1A.0081s0350, SapurV1A.0081s0370, SapurV1A.0081s0720, SapurV1A.0082s0260, SapurV1A.0085s0040, SapurV1A.0085s0060, SapurV1A.0085s0230, SapurV1A.0086s0150, SapurV1A.0086s0220, SapurV1A.0086s0540, SapurV1A.0088s0420, SapurV1A.0088s0670, SapurV1A.0089s0290, SapurV1A.0089s0700, SapurV1A.0092s0220, SapurV1A.0092s0630, SapurV1A.0093s0030, SapurV1A.0095s0190, SapurV1A.0095s0200,
SapurV1A.0095s0210, SapurV1A.0095s0730, SapurV1A.0097s0210, SapurV1A.0098s0160, SapurV1A.0098s0400, SapurV1A.0100s0130, SapurV1A.0100s0270, SapurV1A.0101s0300, SapurV1A.0102s0300, SapurV1A.0106s0050, SapurV1A.0106s0300, SapurV1A.0107s0240, SapurV1A.0113s0090, SapurV1A.0113s0230, SapurV1A.0114s0350, SapurV1A.0115s0470, SapurV1A.0118s0490, SapurV1A.0123s0180, SapurV1A.0124s0010, SapurV1A.0124s0220, SapurV1A.0124s0290, SapurV1A.0130s0210, SapurV1A.0130s0270, SapurV1A.0130s0330, SapurV1A.0131s0310,
SapurV1A.0135s0150, SapurV1A.0136s0090, SapurV1A.0136s0130, SapurV1A.0138s0090, SapurV1A.0139s0120, SapurV1A.0140s0440, SapurV1A.0140s0460, SapurV1A.0141s0300, SapurV1A.0142s0090, SapurV1A.0143s0230, SapurV1A.0144s0320, SapurV1A.0146s0220, SapurV1A.0147s0260, SapurV1A.0149s0520, SapurV1A.0152s0210, SapurV1A.0158s0140, SapurV1A.0159s0210, SapurV1A.0160s0260, SapurV1A.0161s0130, SapurV1A.0161s0250, SapurV1A.0166s0340, SapurV1A.0166s0470, SapurV1A.0167s0060, SapurV1A.0167s0170, SapurV1A.0167s0420,
SapurV1A.0168s0310, SapurV1A.0171s0350, SapurV1A.0174s0100, SapurV1A.0175s0230, SapurV1A.0176s0260, SapurV1A.0177s0240, SapurV1A.0177s0390, SapurV1A.0178s0080, SapurV1A.0181s0140, SapurV1A.0186s0200, SapurV1A.0186s0230, SapurV1A.0187s0320, SapurV1A.0189s0100, SapurV1A.0191s0130, SapurV1A.0192s0150, SapurV1A.0192s0160, SapurV1A.0195s0300, SapurV1A.0196s0070, SapurV1A.0197s0040, SapurV1A.0197s0340, SapurV1A.0198s0100, SapurV1A.0198s0110, SapurV1A.0199s0030, SapurV1A.0199s0220, SapurV1A.0200s0020,
SapurV1A.0200s0320, SapurV1A.0201s0270, SapurV1A.0206s0100, SapurV1A.0207s0230, SapurV1A.0209s0230, SapurV1A.0209s0310, SapurV1A.0212s0200, SapurV1A.0214s0110, SapurV1A.0214s0330, SapurV1A.0214s0370, SapurV1A.0215s0230, SapurV1A.0216s0210, SapurV1A.0220s0370, SapurV1A.0224s0180, SapurV1A.0226s0360, SapurV1A.0227s0040, SapurV1A.0229s0100, SapurV1A.0229s0290, SapurV1A.0231s0140, SapurV1A.0231s0390, SapurV1A.0237s0330, SapurV1A.0239s0140, SapurV1A.0240s0090, SapurV1A.0241s0250, SapurV1A.0243s0040,
SapurV1A.0243s0400, SapurV1A.0247s0080, SapurV1A.0247s0160, SapurV1A.0252s0090, SapurV1A.0253s0390, SapurV1A.0254s0030, SapurV1A.0255s0270, SapurV1A.0261s0120, SapurV1A.0262s0270, SapurV1A.0263s0030, SapurV1A.0263s0040, SapurV1A.0264s0420, SapurV1A.0266s0360, SapurV1A.0267s0020, SapurV1A.0267s0030, SapurV1A.0267s0270, SapurV1A.0267s0410, SapurV1A.0268s0360, SapurV1A.0274s0230, SapurV1A.0277s0280, SapurV1A.0282s0280, SapurV1A.0283s0170, SapurV1A.0283s0180, SapurV1A.0283s0250, SapurV1A.0285s0290,
SapurV1A.0287s0080, SapurV1A.0288s0160, SapurV1A.0295s0310, SapurV1A.0295s0320, SapurV1A.0296s0010, SapurV1A.0296s0230, SapurV1A.0298s0280, SapurV1A.0299s0070, SapurV1A.0299s0320, SapurV1A.0302s0280, SapurV1A.0303s0080, SapurV1A.0304s0130, SapurV1A.0304s0270, SapurV1A.0306s0020, SapurV1A.0306s0240, SapurV1A.0308s0210, SapurV1A.0308s0240, SapurV1A.0309s0240, SapurV1A.0312s0190, SapurV1A.0312s0260, SapurV1A.0314s0250, SapurV1A.0314s0270, SapurV1A.0315s0030, SapurV1A.0315s0110, SapurV1A.0315s0160,
SapurV1A.0316s0300, SapurV1A.0316s0310, SapurV1A.0321s0010, SapurV1A.0321s0050, SapurV1A.0322s0220, SapurV1A.0330s0200, SapurV1A.0330s0230, SapurV1A.0330s0240, SapurV1A.0330s0270, SapurV1A.0335s0080, SapurV1A.0338s0310, SapurV1A.0339s0070, SapurV1A.0344s0230, SapurV1A.0345s0100, SapurV1A.0348s0220, SapurV1A.0353s0060, SapurV1A.0354s0110, SapurV1A.0357s0010, SapurV1A.0359s0330, SapurV1A.0359s0360, SapurV1A.0361s0060, SapurV1A.0367s0360, SapurV1A.0369s0230, SapurV1A.0378s0110, SapurV1A.0382s0010,
SapurV1A.0383s0120, SapurV1A.0383s0130, SapurV1A.0385s0030, SapurV1A.0387s0190, SapurV1A.0390s0210, SapurV1A.0390s0270, SapurV1A.0391s0090, SapurV1A.0391s0280, SapurV1A.0394s0220, SapurV1A.0395s0240, SapurV1A.0396s0040, SapurV1A.0397s0110, SapurV1A.0397s0130, SapurV1A.0399s0030, SapurV1A.0399s0160, SapurV1A.0403s0060, SapurV1A.0404s0290, SapurV1A.0405s0170, SapurV1A.0411s0170, SapurV1A.0413s0130, SapurV1A.0417s0190, SapurV1A.0420s0050, SapurV1A.0420s0120, SapurV1A.0421s0110, SapurV1A.0422s0020,
SapurV1A.0423s0230, SapurV1A.0433s0110, SapurV1A.0433s0250, SapurV1A.0434s0010, SapurV1A.0434s0030, SapurV1A.0445s0210, SapurV1A.0447s0040, SapurV1A.0447s0060, SapurV1A.0453s0110, SapurV1A.0453s0250, SapurV1A.0456s0190, SapurV1A.0457s0010, SapurV1A.0457s0050, SapurV1A.0459s0230, SapurV1A.0460s0040, SapurV1A.0460s0190, SapurV1A.0462s0130, SapurV1A.0464s0250, SapurV1A.0465s0200, SapurV1A.0465s0240, SapurV1A.0468s0240, SapurV1A.0472s0090, SapurV1A.0473s0010, SapurV1A.0476s0220, SapurV1A.0477s0170,
SapurV1A.0478s0210, SapurV1A.0484s0270, SapurV1A.0489s0030, SapurV1A.0490s0290, SapurV1A.0494s0140, SapurV1A.0500s0080, SapurV1A.0501s0140, SapurV1A.0504s0090, SapurV1A.0506s0070, SapurV1A.0511s0150, SapurV1A.0512s0050, SapurV1A.0517s0080, SapurV1A.0524s0200, SapurV1A.0527s0250, SapurV1A.0529s0130, SapurV1A.0534s0040, SapurV1A.0534s0100, SapurV1A.0538s0030, SapurV1A.0538s0090, SapurV1A.0541s0040, SapurV1A.0542s0080, SapurV1A.0542s0190, SapurV1A.0543s0160, SapurV1A.0549s0160, SapurV1A.0553s0030,
SapurV1A.0554s0030, SapurV1A.0555s0170, SapurV1A.0559s0300, SapurV1A.0561s0030, SapurV1A.0561s0130, SapurV1A.0566s0160, SapurV1A.0566s0210, SapurV1A.0575s0030, SapurV1A.0579s0030, SapurV1A.0579s0150, SapurV1A.0582s0100, SapurV1A.0585s0040, SapurV1A.0587s0190, SapurV1A.0588s0110, SapurV1A.0588s0140, SapurV1A.0592s0010, SapurV1A.0593s0090, SapurV1A.0593s0150, SapurV1A.0593s0160, SapurV1A.0593s0210, SapurV1A.0594s0040, SapurV1A.0597s0150, SapurV1A.0599s0100, SapurV1A.0609s0110, SapurV1A.0609s0150,
SapurV1A.0609s0170, SapurV1A.0610s0120, SapurV1A.0612s0110, SapurV1A.0618s0200, SapurV1A.0621s0180, SapurV1A.0622s0050, SapurV1A.0626s0220, SapurV1A.0629s0020, SapurV1A.0631s0090, SapurV1A.0633s0020, SapurV1A.0636s0060, SapurV1A.0637s0020, SapurV1A.0637s0080, SapurV1A.0637s0190, SapurV1A.0637s0200, SapurV1A.0637s0230, SapurV1A.0641s0100, SapurV1A.0645s0030, SapurV1A.0649s0040, SapurV1A.0655s0050, SapurV1A.0655s0060, SapurV1A.0657s0090, SapurV1A.0661s0040, SapurV1A.0661s0160, SapurV1A.0667s0200,
SapurV1A.0670s0020, SapurV1A.0677s0030, SapurV1A.0677s0050, SapurV1A.0678s0070, SapurV1A.0678s0110, SapurV1A.0678s0120, SapurV1A.0678s0140, SapurV1A.0685s0180, SapurV1A.0686s0020, SapurV1A.0686s0110, SapurV1A.0689s0090, SapurV1A.0694s0010, SapurV1A.0697s0080, SapurV1A.0701s0040, SapurV1A.0701s0110, SapurV1A.0707s0140, SapurV1A.0709s0140, SapurV1A.0720s0170, SapurV1A.0722s0110, SapurV1A.0725s0100, SapurV1A.0725s0110, SapurV1A.0727s0060, SapurV1A.0730s0060, SapurV1A.0730s0080, SapurV1A.0731s0060,
SapurV1A.0742s0050, SapurV1A.0742s0110, SapurV1A.0747s0060, SapurV1A.0766s0030, SapurV1A.0771s0040, SapurV1A.0771s0060, SapurV1A.0772s0070, SapurV1A.0774s0070, SapurV1A.0776s0160, SapurV1A.0777s0030, SapurV1A.0777s0110, SapurV1A.0781s0030, SapurV1A.0791s0090, SapurV1A.0797s0120, SapurV1A.0798s0010, SapurV1A.0798s0210, SapurV1A.0801s0030, SapurV1A.0804s0020, SapurV1A.0809s0100, SapurV1A.0810s0090, SapurV1A.0810s0180, SapurV1A.0811s0120, SapurV1A.0816s0070, SapurV1A.0816s0100, SapurV1A.0818s0080,
SapurV1A.0833s0080, SapurV1A.0834s0190, SapurV1A.0835s0160, SapurV1A.0842s0170, SapurV1A.0851s0110, SapurV1A.0858s0130, SapurV1A.0860s0180, SapurV1A.0861s0040, SapurV1A.0862s0050, SapurV1A.0862s0250, SapurV1A.0864s0090, SapurV1A.0871s0040, SapurV1A.0876s0030, SapurV1A.0878s0030, SapurV1A.0878s0140, SapurV1A.0878s0200, SapurV1A.0880s0020, SapurV1A.0894s0010, SapurV1A.0896s0120, SapurV1A.0902s0080, SapurV1A.0908s0050, SapurV1A.0909s0040, SapurV1A.0913s0010, SapurV1A.0913s0040, SapurV1A.0921s0050,
SapurV1A.0923s0060, SapurV1A.0937s0060, SapurV1A.0941s0020, SapurV1A.0943s0050, SapurV1A.0943s0080, SapurV1A.0947s0080, SapurV1A.0958s0100, SapurV1A.0975s0070, SapurV1A.0988s0010, SapurV1A.0989s0040, SapurV1A.0997s0060, SapurV1A.1003s0030, SapurV1A.1003s0080, SapurV1A.1009s0030, SapurV1A.1010s0010, SapurV1A.1018s0130, SapurV1A.1022s0170, SapurV1A.1030s0140, SapurV1A.1032s0040, SapurV1A.1040s0100, SapurV1A.1041s0030, SapurV1A.1048s0050, SapurV1A.1054s0010, SapurV1A.1056s0030, SapurV1A.1067s0030,
SapurV1A.1078s0040, SapurV1A.1079s0070, SapurV1A.1082s0020, SapurV1A.1082s0070, SapurV1A.1083s0170, SapurV1A.1085s0020, SapurV1A.1100s0020, SapurV1A.1110s0060, SapurV1A.1122s0020, SapurV1A.1128s0060, SapurV1A.1128s0070, SapurV1A.1130s0060, SapurV1A.1131s0080, SapurV1A.1135s0040, SapurV1A.1135s0060, SapurV1A.1135s0070, SapurV1A.1142s0020, SapurV1A.1144s0090, SapurV1A.1149s0090, SapurV1A.1157s0020, SapurV1A.1159s0040, SapurV1A.1162s0010, SapurV1A.1165s0010, SapurV1A.1176s0140, SapurV1A.1180s0020,
SapurV1A.1186s0080, SapurV1A.1193s0020, SapurV1A.1195s0110, SapurV1A.1208s0020, SapurV1A.1210s0010, SapurV1A.1214s0010, SapurV1A.1220s0070, SapurV1A.1230s0010, SapurV1A.1238s0080, SapurV1A.1240s0080, SapurV1A.1242s0050, SapurV1A.1245s0040, SapurV1A.1249s0090, SapurV1A.1257s0010, SapurV1A.1257s0030, SapurV1A.1271s0060, SapurV1A.1287s0080, SapurV1A.1288s0010, SapurV1A.1301s0020, SapurV1A.1309s0050, SapurV1A.1319s0020, SapurV1A.1327s0070, SapurV1A.1330s0030, SapurV1A.1351s0050, SapurV1A.1353s0030,
SapurV1A.1355s0040, SapurV1A.1355s0130, SapurV1A.1384s0010, SapurV1A.1387s0020, SapurV1A.1388s0050, SapurV1A.1391s0050, SapurV1A.1406s0070, SapurV1A.1408s0050, SapurV1A.1408s0100, SapurV1A.1412s0100, SapurV1A.1412s0110, SapurV1A.1418s0070, SapurV1A.1423s0020, SapurV1A.1426s0010, SapurV1A.1426s0040, SapurV1A.1427s0030, SapurV1A.1436s0020, SapurV1A.1438s0030, SapurV1A.1440s0080, SapurV1A.1443s0050, SapurV1A.1445s0070, SapurV1A.1457s0020, SapurV1A.1459s0010, SapurV1A.1459s0030, SapurV1A.1461s0070,
SapurV1A.1470s0090, SapurV1A.1503s0010, SapurV1A.1532s0050, SapurV1A.1538s0010, SapurV1A.1548s0010, SapurV1A.1568s0080, SapurV1A.1568s0090, SapurV1A.1573s0080, SapurV1A.1578s0030, SapurV1A.1596s0050, SapurV1A.1605s0010, SapurV1A.1613s0020, SapurV1A.1655s0010, SapurV1A.1685s0050, SapurV1A.1700s0020, SapurV1A.1730s0030, SapurV1A.1737s0020, SapurV1A.1740s0010, SapurV1A.1773s0030, SapurV1A.1773s0040, SapurV1A.1774s0010, SapurV1A.1809s0010, SapurV1A.1810s0040, SapurV1A.1838s0030, SapurV1A.1847s0040,
SapurV1A.1847s0060, SapurV1A.1875s0020, SapurV1A.1884s0040, SapurV1A.1910s0030, SapurV1A.1923s0020, SapurV1A.1934s0030, SapurV1A.1948s0020, SapurV1A.1991s0030, SapurV1A.2071s0010, SapurV1A.2123s0020, SapurV1A.2173s0020, SapurV1A.2179s0030, SapurV1A.2240s0040, SapurV1A.2285s0020, SapurV1A.2303s0010, SapurV1A.2304s0030, SapurV1A.2333s0020, SapurV1A.2333s0030, SapurV1A.2341s0020, SapurV1A.2362s0010, SapurV1A.2368s0060, SapurV1A.2386s0030, SapurV1A.2399s0010, SapurV1A.2399s0020, SapurV1A.2401s0010,
SapurV1A.2423s0010, SapurV1A.2495s0020, SapurV1A.2495s0030, SapurV1A.2549s0030, SapurV1A.2550s0010, SapurV1A.2609s0010, SapurV1A.2738s0010, SapurV1A.2811s0010, SapurV1A.2833s0030, SapurV1A.2868s0010, SapurV1A.2883s0010, SapurV1A.2889s0010, SapurV1A.2904s0010, SapurV1A.2935s0030, SapurV1A.2947s0030, SapurV1A.2952s0030, SapurV1A.3068s0020, SapurV1A.3074s0020, SapurV1A.3127s0020, SapurV1A.3202s0010, SapurV1A.3209s0020, SapurV1A.3211s0010, SapurV1A.3218s0010, SapurV1A.3272s0010, SapurV1A.3326s0010,
SapurV1A.3329s0010, SapurV1A.3386s0020, SapurV1A.3390s0010, SapurV1A.3480s0020, SapurV1A.3508s0010, SapurV1A.3566s0020, SapurV1A.3600s0010, SapurV1A.3773s0010, SapurV1A.3948s0010, SapurV1A.3957s0020, SapurV1A.3958s0030, SapurV1A.4093s0020, SapurV1A.4143s0010, SapurV1A.4157s0010, SapurV1A.4225s0010, SapurV1A.4234s0010, SapurV1A.4381s0020, SapurV1A.4461s0010, SapurV1A.4561s0010, SapurV1A.4741s0010, SapurV1A.4755s0010, SapurV1A.5107s0020, SapurV1A.5315s0010, SapurV1A.5970s0010, SapurV1A.6276s0010,
SapurV1A.6335s0010, SapurV1A.6502s0010, SapurV1A.7340s0010, SapurV1A.8224s0010, SapurV1A.8642s0010, SapurV1A.8654s0010, SapurV1A.9120s0010, SapurV1A.9202s0010
